Coenzyme A biosynthesis in Gossypium tomentosum

Class: Cofactor biosynthesis. Proteins placed by automatic annotation (unreviewed entries).

Sub-pathway: CoA from (R)-pantothenate
Step 1 of 5: pantothenate kinase (EC 2.7.1.33). Genes: ES332_D12G320800v1 (A0A5D2IH93), ES332_A12G310800v1 (A0A5D2N556)
  (R)-pantothenate + ATP = (R)-4'-phosphopantothenate + ADP + H(+) [RHEA:16373]
  (R)-4'-phosphopantetheine + H2O = (R)-pantetheine + phosphate [RHEA:68328]
  (R)-4'-phosphopantothenate + H2O = (R)-pantothenate + phosphate [RHEA:68332]
  (R)-4'-phosphopantetheine sulfonate + H2O = (R)-pantetheine sulfonate + phosphate [RHEA:68336]
Step 1 of 5: pantothenate kinase (EC 2.7.1.33). Genes: ES332_D11G001000v1 (A0A5D2IHW8), ES332_A12G310800v1 (A0A5D2N4S6)
  (R)-pantothenate + ATP = (R)-4'-phosphopantothenate + ADP + H(+) [RHEA:16373]
  (R)-4'-phosphopantothenate + H2O = (R)-pantothenate + phosphate [RHEA:68332]
  (R)-4'-phosphopantetheine + H2O = (R)-pantetheine + phosphate [RHEA:68328]
  (R)-4'-phosphopantetheine sulfonate + H2O = (R)-pantetheine sulfonate + phosphate [RHEA:68336]
Step 1 of 5: pantothenate kinase (EC 2.7.1.33). Genes: ES332_A12G310800v1 (A0A5D2N463)
  (R)-pantothenate + ATP = (R)-4'-phosphopantothenate + ADP + H(+) [RHEA:16373]
  (R)-4'-phosphopantothenate + H2O = (R)-pantothenate + phosphate [RHEA:68332]
  (R)-4'-phosphopantetheine sulfonate + H2O = (R)-pantetheine sulfonate + phosphate [RHEA:68336]
  (R)-4'-phosphopantetheine + H2O = (R)-pantetheine + phosphate [RHEA:68328]
Step 1 of 5: pantothenate kinase (EC 2.7.1.33). Genes: ES332_D12G320800v1 (A0A5D2IGN3)
  (R)-pantothenate + ATP = (R)-4'-phosphopantothenate + ADP + H(+) [RHEA:16373]
  (R)-4'-phosphopantetheine sulfonate + H2O = (R)-pantetheine sulfonate + phosphate [RHEA:68336]
  (R)-4'-phosphopantetheine + H2O = (R)-pantetheine + phosphate [RHEA:68328]
Step 1 of 5: pantothenate kinase (EC 2.7.1.33). Genes: ES332_D11G001000v1 (A0A5D2IGY1)
  (R)-pantothenate + ATP = (R)-4'-phosphopantothenate + ADP + H(+) [RHEA:16373]
  (R)-4'-phosphopantetheine sulfonate + H2O = (R)-pantetheine sulfonate + phosphate [RHEA:68336]
  (R)-4'-phosphopantetheine + H2O = (R)-pantetheine + phosphate [RHEA:68328]
  (R)-4'-phosphopantothenate + H2O = (R)-pantothenate + phosphate [RHEA:68332]
